Tartrate degradation in Affinirhizobium straminoryzae

Class: Carbohydrate acid metabolism. Proteins placed by automatic annotation (unreviewed entries).

Sub-pathway: 2-hydroxy-3-oxosuccinate from L-tartrate
Step 1 of 1: tartrate dehydrogenase (EC 1.1.1.93); tartrate decarboxylase (EC 4.1.1.73); D-malate dehydrogenase (decarboxylating) (EC 1.1.1.83). Genes: FNA46_07005 (A0A549TDY3)
  tartrate + NAD(+) = 2-hydroxy-3-oxosuccinate + NADH + H(+) [RHEA:18853]
  (2R,3S)-tartrate + NAD(+) = 2-hydroxy-3-oxosuccinate + NADH + H(+) [RHEA:16457]
  (2R,3R)-tartrate + NAD(+) = 2-hydroxy-3-oxosuccinate + NADH + H(+) [RHEA:15209]
  (2R,3R)-tartrate + H(+) = (R)-glycerate + CO2 [RHEA:13317]
  (R)-malate + NAD(+) = pyruvate + CO2 + NADH [RHEA:18365]
